Organism: Lolium perenne
Source: MapMan bin assignment (PLAZA 5.0)

Genes assigned to this bin (3):
- V3.Lp_chr5_0G2864
- V3.Lp_chr7_0.1G9414
- V3.Lp_chr7_0.1G9416

MapMan bin: Nutrient uptake > metal homeostasis > iron > long-distance iron transport > ferric cation chelator protein (FPN)
Identifier: 25.4.2.5.2
Parent bin: Nutrient uptake > metal homeostasis > iron > long-distance iron transport
